One subsystem of 699240.12 (emmamglass/PATHGENN), a genome-scale metabolic model of Candidatus Lachnocurva vaginae: 6 reactions and 8 genes.
The model file names no subsystems; reactions are grouped by the subsystem or pathway that their identifiers have in BiGG, VMH, KEGG or MetaCyc, so a group may be only a fragment of its pathway.
Gene identifiers with a prefix, such as sri:SELR_19380, appear to be sequence matches in KEGG and can belong to other species.

1. Glyoxalase Ii, EC 3.1.2.6
   (R)-S-Lactoylglutathione + H2O <-> GSH + H+ + D-Lactate  (cytosol)
   Genes: sri:SELR_19380 or haxi:HAALTHF_35130n

2. D-Lactate Dehydrogenase, EC 1.1.1.28
   D-Lactate + NAD <-> NADH + Pyruvate + H+  (cytosol)
   Genes: ebm:SG0102_13240

3. Ppdk, EC 2.7.9.1
   Pyruvate + ATP + Phosphate -> Phosphoenolpyruvate + PPi + AMP + 2 H+  (cytosol)
   Genes: bfi:CIY_13020

4. NTP:pyruvate O2-phosphotransferase, EC 2.7.1.40
   NTP + Pyruvate <-> NDP + Phosphoenolpyruvate + H+  (cytosol)
   Genes: rix:RO1_02930

5. Phosphoenolpyruvate Carboxylase, EC 4.1.1.31
   H2O + CO2 + Phosphoenolpyruvate <-> Phosphate + Oxaloacetate + H+  (cytosol)
   Genes: slu:KE3_1463

6. Pyruvate Formate Lyase, EC 2.3.1.54
   CoA + Pyruvate <-> Acetyl-CoA + Formate  (cytosol)
   Genes: olo:ADJ70_09965 or mfun:GXM21_04355

Genes: bfi:CIY_13020, rix:RO1_02930, ebm:SG0102_13240, olo:ADJ70_09965, mfun:GXM21_04355, slu:KE3_1463, sri:SELR_19380, haxi:HAALTHF_35130n

Subsystem: Pyruvate metabolism